One subsystem of EMBL GEMs Flavobacterium beibuense F44 8, a genome-scale metabolic model of Flavobacterium beibuense F44 8: 14 reactions and 18 genes.
The model file names no subsystems; reactions are grouped by the subsystem or pathway that their identifiers have in BiGG, VMH, KEGG or MetaCyc, so a group may be only a fragment of its pathway.

1. Alanyl aminopeptidase (cys-gly), EC 3.4.13.18
   Cys-Gly + H2O => L-Cysteine + Glycine  (cytosol)
   Genes: WP_035130842.1 or WP_035131421.1 or WP_035136056.1

2. Cysteine synthase  Thiosulfate, EC 2.5.1.47, 2.5.1.49, 4.2.99.8
   O-Acetyl-L-serine + Reduced thioredoxin + Thiosulfate <=> Acetate + L-Cysteine + H+ + Sulfite + Oxidized thioredoxin  (cytosol)
   Genes: WP_035130550.1

3. Cysteine Desulfhydrase, EC 4.4.1.8
   L-Cysteine + H2O => Hydrogen sulfide + Ammonium + Pyruvate  (cytosol)
   Genes: WP_035130855.1 or WP_035133177.1 or WP_035135441.1

4. Cysteine synthase, EC 2.5.1.65
   O-Acetyl-L-serine + Hydrogen sulfide => Acetate + L-Cysteine + H+  (cytosol)
   Genes: WP_035130550.1 or WP_035134862.1

5. Cysteine desulfurase
   L-Cysteine => L-Alanine + Sulfur  (cytosol)
   Genes: WP_035130842.1

6. Cysteine transaminase, EC 2.6.1.3
   2-Oxoglutarate + L-Cysteine <=> L-Glutamate + Mercaptopyruvate  (cytosol)
   Genes: WP_035133897.1

7. Cysteine synthase, EC 2.5.1.47, 2.5.1.65
   O-Acetyl-L-serine + Hydrogen sulfide => Acetate + L-Cysteine  (cytosol)
   Genes: WP_035130550.1

8. Sulfite reductase  NADPH2, EC 1.8.1.2
   5 H+ + 3 NADPH + Sulfite => 3 H2O + Hydrogen sulfide + 3 NADP+  (cytosol)
   Genes: WP_035134234.1 and WP_035134236.1

9. Sulfate adenyltransferase, EC 2.7.7.4
   ATP + GTP + H2O + Sulfate => Adenosine 5'-phosphosulfate + GDP + Phosphate + Diphosphate  (cytosol)
   Genes: WP_035135485.1 or (WP_035129860.1 and WP_035130632.1)

10. Adenylyl-sulfate kinase, EC 2.7.1.25
   Adenosine 5'-phosphosulfate + ATP => ADP + H+ + 3'-Phosphoadenylyl sulfate  (cytosol)
   Genes: WP_035129943.1 or (WP_035129860.1 and WP_035130632.1)

11. Phosphoadenylyl-sulfate reductase (thioredoxin), EC 1.8.4.8
   3'-Phosphoadenylyl sulfate + Reduced thioredoxin => 2 H+ + Adenosine 3',5'-bisphosphate + Sulfite + Oxidized thioredoxin  (cytosol)
   Genes: WP_035134421.1

12. 3',5'-bisphosphate nucleotidase, EC 3.1.3.7
   H2O + Adenosine 3',5'-bisphosphate => AMP + Phosphate  (cytosol)
   Genes: WP_035133975.1

13. Serine O-acetyltransferase, EC 2.3.1.30
   Acetyl-CoA + L-Serine <=> O-Acetyl-L-serine + CoA  (cytosol)
   Genes: WP_035130547.1

14. O-acetyl-L-serine sulfhydrylase, EC 2.5.1.47
   O-Acetyl-L-serine + Thiosulfate => Acetate + S-Sulfo-L-cysteine  (cytosol)
   Genes: WP_035130550.1

Subsystem: Cysteine Metabolism